pAo_NRRL_35890 (panAsp-GEM): Glycerol metabolism
Organism: Aspergillus oryzae
12 reactions and 20 genes.

reaction | equation | compartment | EC | gene rule | PMID
r1399: Dihydroxyacetone kinase | ATP + glycerone => ADP + glycerone phosphate | cytoplasm | 2.7.1.29 | cluster_5936 | -
r1425: Glycerol 3-phosphate dehydrogenase | NADH + glycerone phosphate => sn-glycerol 3-phosphate + NAD(+) | cytoplasm | 1.1.1.8 | cluster_681 or cluster_84 | -
r1400: Glycerol dehydrogenase | glycerol + NAD(+) => glycerone + NADH | cytoplasm | 1.1.1.6 | cluster_11216 or cluster_13028 or cluster_13154 or cluster_7141 | -
r1406: Glycerol dehydrogenase (NADP) | glycerone + NADPH => glycerol + NADP(+) | cytoplasm | 1.1.1.72 | cluster_11862 | -
r1417: NADP-dependent alcohol dehydrogenase | glycerol + NADP(+) <=> D-glyceraldehyde + NADPH | cytoplasm | 1.1.1.2 | cluster_11667 or cluster_1855 | -
r1404: Glycerol dehydrogenase (NADP) | D-glyceraldehyde + NADPH => glycerol + NADP(+) | cytoplasm | 1.1.1.72 | cluster_11862 | -
r1408: Alcohol oxidase | glycerol + oxygen => D-glyceraldehyde + hydrogen peroxide | cytoplasm | 1.1.3.13 | cluster_4681 or cluster_8387 | -
r1412: NAD-dependent alcohol dehydrogenase | glycerol + NAD(+) <=> D-glyceraldehyde + NADH | cytoplasm | 1.1.1.1 | cluster_2497 or cluster_3742 or cluster_5076 or cluster_9989 | -
r1410: Alcohol oxidase | glycerol + oxygen => glycerone + hydrogen peroxide | cytoplasm | 1.1.3.13 | cluster_4681 or cluster_8387 | -
r1421: Glycerol kinase | ATP + glycerol => ADP + sn-glycerol 3-phosphate | cytoplasm | 2.7.1.30 | cluster_6039 | -
r1423: Glycerol-3-phosphate dehydrogenase | sn-glycerol 3-phosphate [cytoplasm] + FAD [mitochondrion] => glycerone phosphate [cytoplasm] + FADH2 [mitochondrion] | several | 1.1.99.5 | cluster_4553 or cluster_9621 | -
r1427: Glycerol 3-phosphatase | sn-glycerol 3-phosphate + H2O => glycerol + phosphate | cytoplasm | 3.1.3.21 | cluster_15435 | -